Organism: Pontimonas salivibrio. Proteins placed by automatic annotation (unreviewed entries).

Sub-pathway: GDP-L-fucose from GDP-alpha-D-mannose
Step 2 of 2: GDP-L-fucose synthase (EC 1.1.1.271). Genes: fcl (C3B54_111648, A0A2L2BSC9)
  GDP-beta-L-fucose + NADP(+) = GDP-4-dehydro-alpha-D-rhamnose + NADPH + H(+) [RHEA:18885]

Pathway: GDP-L-fucose biosynthesis via de novo pathway (nucleotide-sugar biosynthesis) in Pontimonas salivibrio.
